Riboflavin biosynthesis in Oenococcus kitaharae DSM 17330

Class: Cofactor biosynthesis. Proteins placed by automatic annotation (unreviewed entries).

Sub-pathway: 2-hydroxy-3-oxobutyl phosphate from D-ribulose 5-phosphate
Step 1 of 1: 3,4-dihydroxy-2-butanone-4-phosphate synthase (EC 4.1.99.12). Genes: OKIT_0659 (G9WF50)
  D-ribulose 5-phosphate = (2S)-2-hydroxy-3-oxobutyl phosphate + formate + H(+) [RHEA:18457]
